Protein pupylation in Nocardia uniformis

Class: Protein modification. Proteins placed by automatic annotation (unreviewed entries).

Other members. Genes: pafA (HLB23_05650, A0A849BYL7)
